A KEGG organism pathway
Organism: Bilophila wadsworthia (Prokaryotes > Bacteria > Thermodesulfobacteriota > Bilophila)
The steps and any description are KEGG's general ones. This genome's genes are matched to them by orthology.
Only part of this genome's gene assignments is listed here.

Reactions
Hypoxanthine => Xanthine. Hypoxanthine + NAD+ + H2O <=> Xanthine + NADH + H+ (R01768, EC 1.17.1.4). Catalysed by xanthine dehydrogenase FAD-binding subunit: WCP94_000920; xanthine dehydrogenase iron-sulfur-binding subunit: WCP94_000921.
Xanthine => Urate. Xanthine + NAD+ + H2O <=> Urate + NADH + H+ (R02103, EC 1.17.1.4). Catalysed by xanthine dehydrogenase FAD-binding subunit: WCP94_000920; xanthine dehydrogenase iron-sulfur-binding subunit: WCP94_000921.
D-Ribose 5-phosphate => 5-Phospho-alpha-D-ribose 1-diphosphate. ATP + D-Ribose 5-phosphate <=> AMP + 5-Phospho-alpha-D-ribose 1-diphosphate (R01049, EC 2.7.6.1). Catalysed by ribose-phosphate pyrophosphokinase: WCP94_002010.
Allantoate => Carbamoyl phosphate + (S)-Ureidoglycine. Allantoate + Orthophosphate <=> (S)-Ureidoglycine + Carbamoyl phosphate (R12703, EC 2.1.3.16). Catalysed by ureidoglycine carbamoyltransferase: WCP94_003031.
ATP => AMP. ATP + H2O <=> AMP + Diphosphate (R00087, EC 3.6.1.9). Catalysed by nucleoside triphosphate diphosphatase: WCP94_001419.
3',5'-Cyclic AMP => AMP. 3',5'-Cyclic AMP + H2O <=> AMP (R00191, EC 3.1.4.53). Catalysed by 3',5'-cyclic-AMP phosphodiesterase: WCP94_000621.
GTP => GMP. GTP + H2O <=> GMP + Diphosphate (R00426, EC 3.6.1.9). Catalysed by nucleoside triphosphate diphosphatase: WCP94_001419.
ITP => IMP. ITP + H2O <=> IMP + Diphosphate (R00720, EC 3.6.1.66, 3.6.1.8). Catalysed by nucleoside triphosphate diphosphatase: WCP94_001419.
alpha-D-Ribose 1-phosphate <=> D-Ribose 5-phosphate (R01057, EC 5.4.2.2). Catalysed by phosphomannomutase / phosphoglucomutase: WCP94_001648.

Name of this pathway: Purine metabolism - Bilophila wadsworthia
KEGG pathway bws00230
Class: Metabolism > Nucleotide metabolism

Modules complete in this genome
PRPP biosynthesis, ribose-5P => PRPP (M00005)
